Lysosome - Xylanimonas cellulosilytica
KEGG pathway xce04142
Organism: Xylanimonas cellulosilytica (Prokaryotes > Bacteria > Actinomycetota > Xylanimonas)
Derived from the reference map by orthology, which does not show that the pathway is active here.
Class: Cellular Processes > Transport and catabolism

Lysosomes are membrane-delimited organelles in animal cells serving as the cell's main digestive compartment to which all sorts of macromolecules are delivered for degradation. They contain more than 40 hydrolases in an acidic environment (pH of about 5). After synthesis in the ER, lysosomal enzymes are decorated with mannose-6-phosphate residues, which are recognized by mannose-6-phosphate receptors in the trans-Golgi network. They are packaged into clathrin-coated vesicles and are transported to late endosomes. Substances for digestion are acquired by the lysosomes via a series of processes including endocytosis, phagocytosis, and autophagy.

## Genes
  Xcel_2737: Beta-N-acetylhexosaminidase [K12373; EC 3.2.1.52]
  Xcel_0268: glycoside hydrolase family 2 TIM barrel [K01192; EC 3.2.1.25]
